FMN biosynthesis in Candidatus Methanomassiliicoccus intestinalis Issoire-Mx1

Class: Cofactor biosynthesis. Proteins placed by automatic annotation (unreviewed entries).

Sub-pathway: FMN from riboflavin (CTP route)
Step 1 of 1: CTP-dependent riboflavin kinase (EC 2.7.1.161). Genes: MMINT_18460 (R9TCC6)
  riboflavin + CTP = CDP + FMN + H(+) [RHEA:25021]
